Protein homeostasis > autophagy > phagophore expansion > ATG8-binding cargo receptor activities > cargo receptor protein (ATI1/2)
Spirodela polyrhiza, MapMan bin assignment (MapMan store resource 545)

Identifier: 19.3.3.1.1
Parent bin: Protein homeostasis > autophagy > phagophore expansion > ATG8-binding cargo receptor activities

Genes assigned to this bin (2):
- spipo1g0020400
- spipo16g0041200
